Organism: Thiohalospira halophila DSM 15071. Proteins placed by automatic annotation (unreviewed entries).

Sub-pathway: L-leucine from 3-methyl-2-oxobutanoate
Step 1 of 4: 2-isopropylmalate synthase (EC 2.3.3.13). Genes: leuA (SAMN05660831_01087, A0A1I1QAW1)
  3-methyl-2-oxobutanoate + acetyl-CoA + H2O = (2S)-2-isopropylmalate + CoA + H(+) [RHEA:21524]
Step 2 of 4: 3-isopropylmalate dehydratase (EC 4.2.1.33). Genes: leuD (SAMN05660831_00674, A0A1I1P8X9), leuC (SAMN05660831_00675, A0A1I1PA02)
  (2R,3S)-3-isopropylmalate = (2S)-2-isopropylmalate [RHEA:32287]
Step 3 of 4: 3-isopropylmalate dehydrogenase (EC 1.1.1.85). Genes: leuB (SAMN05660831_00673, A0A1I1P983)
  (2R,3S)-3-isopropylmalate + NAD(+) = 4-methyl-2-oxopentanoate + CO2 + NADH [RHEA:32271]
Step 4 of 4: branched-chain-amino-acid transaminase (EC 2.6.1.42). Genes: ilvE (SAMN05660831_02395, A0A1I1VN47)
  L-valine + 2-oxoglutarate = 3-methyl-2-oxobutanoate + L-glutamate [RHEA:24813]
  L-isoleucine + 2-oxoglutarate = (S)-3-methyl-2-oxopentanoate + L-glutamate [RHEA:24801]
  L-leucine + 2-oxoglutarate = 4-methyl-2-oxopentanoate + L-glutamate [RHEA:18321]

Pathway: L-leucine biosynthesis (amino-acid biosynthesis) in Thiohalospira halophila DSM 15071.
